Organism: Bremerella cremea. Proteins placed by automatic annotation (unreviewed entries).

Sub-pathway: D-glyceraldehyde 3-phosphate and glycerone phosphate from D-glucose
Step 2 of 4: glucose-6-phosphate isomerase (EC 5.3.1.9). Genes: pgi (DTL42_12160, A0A368KQZ9)
  alpha-D-glucose 6-phosphate = beta-D-fructose 6-phosphate [RHEA:11816]
Step 3 of 4: diphosphate--fructose-6-phosphate 1-phosphotransferase (EC 2.7.1.90). Genes: DTL42_20770 (A0A368KJT4), pfp (DTL42_00975, A0A368KXM1)
  beta-D-fructose 6-phosphate + diphosphate = beta-D-fructose 1,6-bisphosphate + phosphate + H(+) [RHEA:13613]
Step 4 of 4: fructose-bisphosphate aldolase (EC 4.1.2.13). Genes: DTL42_24435 (A0A368KMG3), fda (DTL42_12155, A0A368KR10)
  beta-D-fructose 1,6-bisphosphate = D-glyceraldehyde 3-phosphate + dihydroxyacetone phosphate [RHEA:14729]

Sub-pathway: D-glyceraldehyde 3-phosphate from glycerone phosphate
Step 1 of 1: triose-phosphate isomerase (EC 5.3.1.1). Genes: tpiA (DTL42_05710, A0A368KY46)
  D-glyceraldehyde 3-phosphate = dihydroxyacetone phosphate [RHEA:18585]

Sub-pathway: pyruvate from D-glyceraldehyde 3-phosphate
Step 2 of 5: phosphoglycerate kinase (EC 2.7.2.3). Genes: pgk (DTL42_00215, A0A368KXQ7)
  (2R)-3-phosphoglycerate + ATP = (2R)-3-phospho-glyceroyl phosphate + ADP [RHEA:14801]
Step 4 of 5: phosphopyruvate hydratase (EC 4.2.1.11). Genes: eno (DTL42_20260, A0A368KLR6), eno (DTL42_13095, A0A368KRM8)
  (2R)-2-phosphoglycerate = phosphoenolpyruvate + H2O [RHEA:10164]
Step 5 of 5: pyruvate kinase (EC 2.7.1.40). Genes: pyk (DTL42_21810, A0A368KKD3), DTL42_02350 (A0A368KWJ5)
  pyruvate + ATP = phosphoenolpyruvate + ADP + H(+) [RHEA:18157]

Pathway: glycolysis (carbohydrate degradation) in Bremerella cremea.
